Organism: Tarenaya hassleriana
Source: MapMan bin assignment (PLAZA 5.0)

Genes assigned to this bin (2):
- THA.LOC104810010
- THA.LOC104824257

MapMan bin: RNA processing > pre-mRNA splicing > U2-type-intron-specific major spliceosome > U2 small nuclear ribonucleoprotein particle (snRNP) > splicing factor 3B complex > component SF3B3
Identifier: 16.2.1.2.4.3
Parent bin: RNA processing > pre-mRNA splicing > U2-type-intron-specific major spliceosome > U2 small nuclear ribonucleoprotein particle (snRNP) > splicing factor 3B complex
